Base excision repair - Veillonella atypica
KEGG pathway vat03410
Organism: Veillonella atypica (Prokaryotes > Bacteria > other Bacillota > Veillonella)
Projected from a reference pathway through KEGG orthologs, so not all of it need apply to this organism.
Class: Genetic Information Processing > Replication and repair

[Genes]
- B7L28_05445: endonuclease III [K10773; EC 3.2.2.-, 4.2.99.18]
- B7L28_08585: A/G-specific adenine glycosylase [K03575; EC 3.2.2.31]
- B7L28_06520: DNA-3-methyladenine glycosylase [K01246; EC 3.2.2.20]
- B7L28_07930: exodeoxyribonuclease III [K01142; EC 3.1.11.2]
- B7L28_06950: endonuclease IV [K01151; EC 3.1.21.2]
- B7L28_06100: single-stranded-DNA-specific exonuclease RecJ [K07462; EC 3.1.-.-]
- B7L28_04840: DNA ligase (NAD(+)) LigA [K01972; EC 6.5.1.2]
